EMBL GEMs Dactylosporangium aurantiacum NRRL B 8018: Mannan Metabolism
Organism: Dactylosporangium aurantiacum NRRL B 8018
9 reactions and 3 genes.
The model file names no subsystems; reactions are grouped by the subsystem or pathway that their identifiers have in BiGG, VMH, KEGG or MetaCyc, so a group may be only a fragment of its pathway.

1. Hydrolysis of galactomannan (extracellular) (GALMAN600a_e)
   149 H2O + Galactomannan (n=600 repeat units mannose, alpha-1,4 man) => 150 Galactomannan(n=4 repeat units mannose, alpha-1,4 man)  (extracellular space)
   Genes: WP_052386682.1

2. Hydrolysis of galactomannan (extracellular) (GALMAN600b_e)
   99 H2O + Galactomannan (n=600 repeat units mannose, alpha-1,4 man) => 100 Galactomannan(n=6 repeat units mannose, alpha-1,4 man)  (extracellular space)
   Genes: WP_052386682.1

3. Hydrolysis of galactomannan (extracellular) (GALMAN600c_e)
   124 H2O + Galactomannan (n=600 repeat units mannose, alpha-1,4 man) => 75 Galactomannan(n=4 repeat units mannose, alpha-1,4 man) + 50 Galactomannan(n=6 repeat units mannose, alpha-1,4 man)  (extracellular space)
   Genes: WP_052386682.1

4. Hydrolysis of glucomannan (extracellular) (GLCMAN600a_e)
   149 H2O + Glucomannan (n=600 repeat units, glc beta-1,4 man) => 150 Glucomannan (n=4 repeat units, glc beta-1,4 man)  (extracellular space)
   Genes: WP_033358779.1 and WP_052386682.1

5. Hydrolysis of glucomannan (extracellular) (GLCMAN600b_e)
   99 H2O + Glucomannan (n=600 repeat units, glc beta-1,4 man) => 100 Glucomannan (n=6 repeat units, glc beta-1,4 man)  (extracellular space)
   Genes: WP_033358779.1 and WP_052386682.1

6. Hydrolysis of glucomannan (extracellular) (GLCMAN600c_e)
   124 H2O + Glucomannan (n=600 repeat units, glc beta-1,4 man) => 75 Glucomannan (n=4 repeat units, glc beta-1,4 man) + 50 Glucomannan (n=6 repeat units, glc beta-1,4 man)  (extracellular space)
   Genes: WP_033358779.1 and WP_052386682.1

7. Mannase (MANA3)
   H2O + Mannotetraose => D-Mannose + Mannotriose (beta-1,4)  (cytosol)
   Genes: WP_033365120.1

8. Mannase (MANA2)
   H2O + Mannotriose (beta-1,4) => D-Mannose + Mannobiose (beta-1,4)  (cytosol)
   Genes: WP_033365120.1

9. Mannase (MANA1)
   H2O + Mannobiose (beta-1,4) => 2 D-Mannose  (cytosol)
   Genes: WP_033365120.1